Organism: Mus musculus
Source: Rat Genome Database disease ontology annotations
Evidence codes: ISO sequence orthology

Genes annotated directly (40):
- Adrb2 (adrenergic receptor, beta 2): susceptibility, ISO PMID:18159608
- Alb (albumin): ISO from CTD PMID:8458210
- Alox5 (arachidonate 5-lipoxygenase): ISO from CTD PMID:16502481
- Bdnf (brain derived neurotrophic factor): ISO PMID:21676041
- Ccr2 (C-C motif chemokine receptor 2): susceptibility, ISO PMID:23727176
- Ccr3 (C-C motif chemokine receptor 3): ISO PMID:15721839
- Ccr5 (C-C motif chemokine receptor 5): ISO PMID:23727176
- Champ1 (chromosome alignment maintaining phosphoprotein 1): ISO from ClinVar
- Crp (C-reactive protein, pentraxin-related): ISO PMID:22348297
- Dnase1l3 (deoxyribonuclease 1-like 3): ISO from ClinVar PMID:25741868
- F2 (coagulation factor II): ISO PMID:21488867
- Fasn (fatty acid synthase): ISO from ClinVar PMID:25741868
- Fcer1a (Fc receptor, IgE, high affinity I, alpha polypeptide): ISO from CTD PMID:16502481
- Foxp1 (forkhead box P1): ISO from ClinVar PMID:25741868
- Gnb2 (guanine nucleotide binding protein (G protein), beta 2): ISO from ClinVar PMID:25741868
- Gstm1 (glutathione S-transferase, mu 1): ISO from CTD PMID:16433794; ISO PMID:16433794
- H2-Ab1 (histocompatibility 2, class II antigen A, beta 1): ISO from CTD PMID:16502481
- H2-Eb1 (histocompatibility 2, class II antigen E beta): ISO from CTD PMID:20485159; ISO PMID:20559009
- Hnmt (histamine N-methyltransferase): ISO from CTD PMID:20485159
- Icam1 (intercellular adhesion molecule 1): ISO from CTD PMID:12121561
- Ikbkg (inhibitor of kappaB kinase gamma): ISO from ClinVar PMID:25741868
- Il18 (interleukin 18): ISO from CTD PMID:18204966; ISO PMID:21692767; ISO PMID:24490166
- Il1b (interleukin 1 beta): ISO from CTD PMID:12121561
- Kansl1 (KAT8 regulatory NSL complex subunit 1): ISO from ClinVar PMID:24056718
- Ltc4s (leukotriene C4 synthase): ISO PMID:19862937
- Mefv (Mediterranean fever): ISO from ClinVar PMID:10090880
- Mpo (myeloperoxidase): ISO from CTD PMID:18204966
- Ngfr (nerve growth factor receptor (TNFR superfamily, member 16)): ISO PMID:12653731
- Nlrp3 (NLR family, pyrin domain containing 3): susceptibility, ISO PMID:11687797
- Ptpn22 (protein tyrosine phosphatase, non-receptor type 22 (lymphoid)): ISO PMID:22722472
- Rhog (ras homolog family member G): ISO from ClinVar PMID:9614181
- Scn2a (sodium channel, voltage-gated, type II, alpha): ISO from ClinVar
- Sele (selectin, endothelial cell): ISO from CTD PMID:12121561
- Slc20a2 (solute carrier family 20, member 2): ISO from ClinVar PMID:25741868
- Slc52a3 (solute carrier protein family 52, member 3): ISO from ClinVar PMID:25741868
- Sod2 (superoxide dismutase 2, mitochondrial): ISO PMID:12780723
- Spink5 (serine peptidase inhibitor, Kazal type 5): ISO from ClinVar PMID:11511292
- Tgfb1 (transforming growth factor, beta 1): ISO from CTD PMID:19138248
- Tnf (tumor necrosis factor): ISO from CTD PMID:12121561
- Vcam1 (vascular cell adhesion molecule 1): ISO from CTD PMID:12121561

Further genes annotated to more specific terms (10):
- H2-Q1 (histocompatibility 2, Q region locus 1)
- Il1rn (interleukin 1 receptor antagonist)
- Irf2bpl (interferon regulatory factor 2 binding protein-like)
- Nlrc4 (NLR family, CARD domain containing 4)
- Nlrp12 (NLR family, pyrin domain containing 12)
- Phip (pleckstrin homology domain interacting protein)
- Plcg2 (phospholipase C, gamma 2)
- Rapgefl1 (Rap guanine nucleotide exchange factor (GEF)-like 1)
- Tert (telomerase reverse transcriptase)
- Tnfrsf13b (tumor necrosis factor receptor superfamily, member 13b)

Disease: urticaria
A skin disease characterized by skin rash notable for pale red, raised and itchy bumps, located in the upper dermis.
Identifier: DOID:1555
Synonyms: Hives; urticarias
Parent terms: is a Immediate Hypersensitivity; is a vascular skin disease
Child terms with annotated genes: Muckle-Wells syndrome (2); physical urticaria (1); chronic urticaria (4); familial cold autoinflammatory syndrome (5); familial cold autoinflammatory syndrome 3 (1); Melkersson-Rosenthal syndrome (1)
